Cell cycle organisation > mitosis and meiosis > metaphase to anaphase transition > Anaphase-Promoting Complex/Cyclosome (APC/C)-dependent ubiquitination
Calamus simplicifolius, MapMan bin assignment (PLAZA 5.0)

Identifier: 13.3.3.1
Parent bin: Cell cycle organisation > mitosis and meiosis > metaphase to anaphase transition
Child terms with annotated genes: Cell cycle organisation > mitosis and meiosis > metaphase to anaphase transition > Anaphase-Promoting Complex/Cyclosome (APC/C)-dependent ubiquitination > APC/C E3 ubiquitin protein ligase complex (16); Cell cycle organisation > mitosis and meiosis > metaphase to anaphase transition > Anaphase-Promoting Complex/Cyclosome (APC/C)-dependent ubiquitination > E2 ubiquitin-conjugating protein (5); Cell cycle organisation > mitosis and meiosis > metaphase to anaphase transition > Anaphase-Promoting Complex/Cyclosome (APC/C)-dependent ubiquitination > activator protein (FZR) (4); Cell cycle organisation > mitosis and meiosis > metaphase to anaphase transition > Anaphase-Promoting Complex/Cyclosome (APC/C)-dependent ubiquitination > activator protein (CDC20) (5)

Cell cycle organisation > mitosis and meiosis > metaphase to anaphase transition > Anaphase-Promoting Complex/Cyclosome (APC/C)-dependent ubiquitination > APC/C E3 ubiquitin protein ligase complex (16):
CALSI_Maker00021105, CALSI_Maker00040654, CALSI_Maker00027431, CALSI_Maker00026588, CALSI_Maker00020199, CALSI_Maker00047943, CALSI_Maker00050551, CALSI_Maker00018956, CALSI_Maker00010737, CALSI_Maker00001953, CALSI_Maker00039242, CALSI_Maker00016567, CALSI_Maker00026586, CALSI_Maker00005459, CALSI_Maker00050903, CALSI_Maker00029061

Cell cycle organisation > mitosis and meiosis > metaphase to anaphase transition > Anaphase-Promoting Complex/Cyclosome (APC/C)-dependent ubiquitination > E2 ubiquitin-conjugating protein (5):
CALSI_Maker00001855, CALSI_Maker00021015, CALSI_Maker00022579, CALSI_Maker00039633, CALSI_Maker00044660

Cell cycle organisation > mitosis and meiosis > metaphase to anaphase transition > Anaphase-Promoting Complex/Cyclosome (APC/C)-dependent ubiquitination > activator protein (FZR) (4):
CALSI_Maker00034814, CALSI_Maker00040225, CALSI_Maker00041129, CALSI_Maker00048460

Cell cycle organisation > mitosis and meiosis > metaphase to anaphase transition > Anaphase-Promoting Complex/Cyclosome (APC/C)-dependent ubiquitination > activator protein (CDC20) (5):
CALSI_Maker00003157, CALSI_Maker00021837, CALSI_Maker00030562, CALSI_Maker00036512, CALSI_Maker00036521
